# RNA biosynthesis > RNA polymerase II-dependent transcription > transcription initiation > TFIIh basal transcription factor complex > core module > component SSL1

Organism: Brassica napus
Source: MapMan bin assignment (PLAZA 5.0)

Genes assigned to this bin (2):
- A08p36590
- C08p01730

Identifier: 15.3.3.5.1.2
Parent bin: RNA biosynthesis > RNA polymerase II-dependent transcription > transcription initiation > TFIIh basal transcription factor complex > core module
